Organism: Gallus gallus

Receptors in cell-cell communication lists:
CHIR-IG1-5: listed by ConnectomeDB2025; inferred from the human pair; PMID 33790888
CR1: listed by ConnectomeDB2025; inferred from the human pair; PMID 8906746
FCRL4: listed by ConnectomeDB2025; inferred from the human pair; PMID 18412163, 33790888, 27207525
LOC769174: listed by ConnectomeDB2025; inferred from the human pair; PMID 21821723

Ligand: CRPL1